One subsystem of EMBL GEMs Henriciella aquimarina LMG 24711, a genome-scale metabolic model of Henriciella aquimarina LMG 24711: 3 reactions and 4 genes.
The model file names no subsystems; reactions are grouped by the subsystem or pathway that their identifiers have in BiGG, VMH, KEGG or MetaCyc, so a group may be only a fragment of its pathway.

reaction | equation | compartment | EC | gene rule | PMID
Choline dehydrogenase | Choline + NAD+ => Betaine aldehyde + H+ + NADH | cytosol | 1.1.1.1 | WP_084399074.1 | -
D amino acid oxidase | D-Alanine + H2O + O2 => Hydrogen peroxide + Ammonium + Pyruvate | cytosol | 1.4.3.3 | WP_084397827.1 | -
G glutamyltransferase | L-Alanine + Reduced glutathione => Cys-Gly + 5 L Glutamyl L alanine | cytosol | 2.3.2.2 | WP_084398005.1 and WP_084399096.1 | -

Subsystem: Other Amino Acid Metabolism